LPS core biosynthesis in Lishizhenia tianjinensis

Class: Bacterial outer membrane biogenesis. Proteins placed by automatic annotation (unreviewed entries).

Member: lipid IVA 3-deoxy-D-manno-octulosonic acid transferase (EC 2.4.99.12). Genes: SAMN05216474_2940 (A0A1I7BNK5)
  lipid IVA (E. coli) + CMP-3-deoxy-beta-D-manno-octulosonate = alpha-Kdo-(2->6)-lipid IVA (E. coli) + CMP + H(+) [RHEA:28066]
